Coenzyme metabolism > tetrahydrofolate metabolism > p-aminobenzoate biosynthesis > aminodeoxychorismate lyase
Eragrostis curvula, MapMan bin assignment (PLAZA 5.0)

Identifier: 7.5.1.2
Parent bin: Coenzyme metabolism > tetrahydrofolate metabolism > p-aminobenzoate biosynthesis

Genes assigned to this bin (4):
EJB05_24355 EJB05_32805 EJB05_34668 EJB05_54757
